Solute transport > carrier-mediated transport > MFS superfamily > DHA-1 family > metal chelator transporter (ZIF/TOM)
Aquilegia oxysepala, MapMan bin assignment (PLAZA 5.0)

Identifier: 24.2.2.2.1
Parent bin: Solute transport > carrier-mediated transport > MFS superfamily > DHA-1 family

Genes assigned to this bin (3):
- Aqoxy2G00186
- Aqoxy2G00185
- Aqoxy2G00179_Aqoxy2G00180_Aqoxy2G00182
